Organism: Nitrincola tibetensis. Proteins placed by automatic annotation (unreviewed entries).

Member: phosphatidylglycerol--prolipoprotein diacylglyceryl transferase (EC 2.5.1.145). Genes: lgt (DN062_15730, A0A364NIY1)
  L-cysteinyl-[prolipoprotein] + a 1,2-diacyl-sn-glycero-3-phospho-(1'-sn-glycerol) = an S-1,2-diacyl-sn-glyceryl-L-cysteinyl-[prolipoprotein] + sn-glycerol 1-phosphate + H(+) [RHEA:56712]

Pathway: lipoprotein biosynthesis (diacylglyceryl transfer) (protein modification) in Nitrincola tibetensis.
